D-alanine biosynthesis in Planosporangium flavigriseum

Class: Amino-acid biosynthesis. Proteins placed by automatic annotation (unreviewed entries).

Sub-pathway: D-alanine from L-alanine
Step 1 of 1: alanine racemase (EC 5.1.1.1). Genes: alr (Pfl04_10790, A0A8J3LX33)
  L-alanine = D-alanine [RHEA:20249]
